Phosphatidylcholine biosynthesis in Galbula dea

Class: Phospholipid metabolism. Proteins placed by automatic annotation (unreviewed entries).

Sub-pathway: phosphatidylcholine from phosphocholine
Step 1 of 2: choline-phosphate cytidylyltransferase (EC 2.7.7.15). Genes: Pcyt1b (GALDEA_R04011, A0A7K9SNV7), Pcyt1a (GALDEA_R08188, A0A7K9T5G4)
  phosphocholine + CTP + H(+) = CDP-choline + diphosphate [RHEA:18997]

Not placed at a step:
Member. Genes: Pemt (GALDEA_R04764, A0A7K9T1K9)
  1-hexadecanoyl-2-(4Z,7Z,10Z,13Z,16Z,19Z-docosahexaenoyl)-sn-glycero-3-phospho-N,N-dimethylethanolamine + S-adenosyl-L-methionine = 1-hexadecanoyl-2-(4Z,7Z,10Z,13Z,16Z,19Z-docosahexaenoyl)-sn-glycero-3-phosphocholine + S-adenosyl-L-homocysteine + H(+) [RHEA:70771]
  1-hexadecanoyl-2-(4Z,7Z,10Z,13Z,16Z,19Z-docosahexaenoyl)-sn-glycero-3-phosphoethanolamine + S-adenosyl-L-methionine = 1-hexadecanoyl-2-(4Z,7Z,10Z,13Z,16Z,19Z-docosahexaenoyl)-sn-glycero-3-phospho-N-methylethanolamine + S-adenosyl-L-homocysteine + H(+) [RHEA:70763]
  1,2-di-(9Z,12Z,15Z-octadecatrienoyl)-sn-glycero-3-phosphoethanolamine + S-adenosyl-L-methionine = 1,2-di-(9Z,12Z,15Z-octadecatrienoyl)-sn-glycero-3-phospho-N-methylethanolamine + S-adenosyl-L-homocysteine + H(+) [RHEA:70751]
  1,2-di-(9Z-octadecenoyl)-sn-glycero-3-phospho-N,N-dimethylethanolamine + S-adenosyl-L-methionine = 1,2-di-(9Z-octadecenoyl)-sn-glycero-3-phosphocholine + S-adenosyl-L-homocysteine + H(+) [RHEA:70623]
  1,2-di-(9Z,12Z-octadecadienoyl)-sn-glycero-3-phospho-N-methylethanolamine + S-adenosyl-L-methionine = 1,2-di-(9Z,12Z-octadecadienoyl)-sn-glycero-3-phospho-N,N-dimethylethanolamine + S-adenosyl-L-homocysteine + H(+) [RHEA:70743]
  1,2-di-(9Z-octadecenoyl)-sn-glycero-3-phosphoethanolamine + S-adenosyl-L-methionine = 1,2-di-(9Z-octadecenoyl)-sn-glycero-3-phospho-N-methylethanolamine + S-adenosyl-L-homocysteine + H(+) [RHEA:70619]
  1,2-di-(9Z,12Z-octadecadienoyl)-sn-glycero-3-phospho-N,N-dimethylethanolamine + S-adenosyl-L-methionine = 1,2-di-(9Z,12Z-octadecadienoyl)-sn-glycero-3-phosphocholine + S-adenosyl-L-homocysteine + H(+) [RHEA:70747]
  1-hexadecanoyl-2-(4Z,7Z,10Z,13Z,16Z,19Z-docosahexaenoyl)-sn-glycero-3-phospho-N-methylethanolamine + S-adenosyl-L-methionine = 1-hexadecanoyl-2-(4Z,7Z,10Z,13Z,16Z,19Z-docosahexaenoyl)-sn-glycero-3-phospho-N,N-dimethylethanolamine + S-adenosyl-L-homocysteine + H(+) [RHEA:70767]
  1,2-di-(9Z-octadecenoyl)-sn-glycero-3-phospho-N-methylethanolamine + S-adenosyl-L-methionine = 1,2-di-(9Z-octadecenoyl)-sn-glycero-3-phospho-N,N-dimethylethanolamine + S-adenosyl-L-homocysteine + H(+) [RHEA:46112]
  1,2-di-(9Z,12Z,15Z-octadecatrienoyl)-sn-glycero-3-phospho-N-methylethanolamine + S-adenosyl-L-methionine = 1,2-di-(9Z,12Z,15Z-octadecatrienoyl)-sn-glycero-3-phospho-N,N-dimethylethanolamine + S-adenosyl-L-homocysteine + H(+) [RHEA:70755]
  1,2-di-(9Z,12Z,15Z-octadecatrienoyl)-sn-glycero-3-phospho-N,N-dimethylethanolamine + S-adenosyl-L-methionine = 1,2-di-(9Z,12Z,15Z-octadecatrienoyl)-sn-glycero-3-phosphocholine + S-adenosyl-L-homocysteine + H(+) [RHEA:70759]
  1,2-di-(9Z,12Z-octadecadienoyl)-sn-glycero-3-phosphoethanolamine + S-adenosyl-L-methionine = 1,2-di-(9Z,12Z-octadecadienoyl)-sn-glycero-3-phospho-N-methylethanolamine + S-adenosyl-L-homocysteine + H(+) [RHEA:70739]
